Organism: Rhodococcus koreensis. Proteins placed by automatic annotation (unreviewed entries).

Sub-pathway: L-leucine from 3-methyl-2-oxobutanoate
Step 1 of 4: 2-isopropylmalate synthase (EC 2.3.3.13). Genes: leuA (SAMN04490239_4890, A0A1H4U909)
  3-methyl-2-oxobutanoate + acetyl-CoA + H2O = (2S)-2-isopropylmalate + CoA + H(+) [RHEA:21524]
Step 2 of 4: 3-isopropylmalate dehydratase (EC 4.2.1.33). Genes: leuD (SAMN04490239_2364, A0A1H4NNV6), leuC (SAMN04490239_2365, A0A1H4NP80)
  (2R,3S)-3-isopropylmalate = (2S)-2-isopropylmalate [RHEA:32287]
Step 3 of 4: 3-isopropylmalate dehydrogenase (EC 1.1.1.85). Genes: leuB (SAMN04490239_2374, A0A1H4NNV5)
  (2R,3S)-3-isopropylmalate + NAD(+) = 4-methyl-2-oxopentanoate + CO2 + NADH [RHEA:32271]
Step 4 of 4: branched-chain-amino-acid transaminase (EC 2.6.1.42). Genes: SAMN04490239_8333 (A0A1H5AS69)
  L-leucine + 2-oxoglutarate = 4-methyl-2-oxopentanoate + L-glutamate [RHEA:18321]
  L-isoleucine + 2-oxoglutarate = (S)-3-methyl-2-oxopentanoate + L-glutamate [RHEA:24801]
  L-valine + 2-oxoglutarate = 3-methyl-2-oxobutanoate + L-glutamate [RHEA:24813]
Step 4 of 4: branched-chain-amino-acid transaminase (EC 2.6.1.42). Genes: ilvE (SAMN04490239_6286, A0A1H4WZV6)
  L-isoleucine + 2-oxoglutarate = (S)-3-methyl-2-oxopentanoate + L-glutamate [RHEA:24801]
  L-valine + 2-oxoglutarate = 3-methyl-2-oxobutanoate + L-glutamate [RHEA:24813]
  L-leucine + 2-oxoglutarate = 4-methyl-2-oxopentanoate + L-glutamate [RHEA:18321]

Pathway: L-leucine biosynthesis (amino-acid biosynthesis) in Rhodococcus koreensis.
